Coenzyme A biosynthesis in Flavobacterium cheongpyeongense

Class: Cofactor biosynthesis. Proteins placed by automatic annotation (unreviewed entries).

Sub-pathway: CoA from (R)-pantothenate
Step 1 of 5: pantothenate kinase (EC 2.7.1.33). Genes: coaX (DMB65_06560, A0A2V4BV37)
  (R)-pantothenate + ATP = (R)-4'-phosphopantothenate + ADP + H(+) [RHEA:16373]
Step 3 of 5: phosphopantothenoylcysteine decarboxylase (EC 4.1.1.36); phosphopantothenate--cysteine ligase (CTP) (EC 6.3.2.5). Genes: coaBC (DMB65_19875, A0A2V4BN33)
  N-[(R)-4-phosphopantothenoyl]-L-cysteine + H(+) = (R)-4'-phosphopantetheine + CO2 [RHEA:16793]
  (R)-4'-phosphopantothenate + L-cysteine + CTP = N-[(R)-4-phosphopantothenoyl]-L-cysteine + CMP + diphosphate + H(+) [RHEA:19397]
Step 4 of 5: pantetheine-phosphate adenylyltransferase (EC 2.7.7.3). Genes: coaD (DMB65_20570, A0A2V4BJD8)
  (R)-4'-phosphopantetheine + ATP + H(+) = 3'-dephospho-CoA + diphosphate [RHEA:19801]
Step 5 of 5: dephospho-CoA kinase (EC 2.7.1.24). Genes: coaE (DMB65_19845, A0A2V4BYH1)
  3'-dephospho-CoA + ATP = ADP + CoA + H(+) [RHEA:18245]
